A KEGG organism pathway
Organism: Streptomyces ficellus (Prokaryotes > Bacteria > Actinomycetota > Streptomyces)
Derived from the reference map by orthology, which does not show that the pathway is active here.

Reaction sequence 1:
Step 1: Nitrate <=> Nitrite. Nitrite + Acceptor + H2O <=> Nitrate + Reduced acceptor (R00798, EC 1.7.99.-). Catalysed by assimilatory nitrate reductase electron transfer subunit: EIZ62_22760; assimilatory nitrate reductase catalytic subunit: EIZ62_22800.
Step 2: Nitrite => Ammonia. Ammonia + 3 NAD+ + 2 H2O <=> Nitrite + 3 NADH + 3 H+ (R00787, EC 1.7.1.15). Catalysed by nitrite reductase (NADH) large subunit: EIZ62_22755; nitrite reductase (NADH) small subunit: nirD (EIZ62_22750).

Further reactions:
Ammonia => L-Glutamine. ATP + L-Glutamate + Ammonia <=> ADP + Orthophosphate + L-Glutamine (R00253, EC 6.3.1.2). Catalysed by glutamine synthetase: EIZ62_23865, EIZ62_24040, glnA (EIZ62_24095), EIZ62_27175.
L-Glutamate <=> Ammonia. L-Glutamate + NAD+ + H2O <=> 2-Oxoglutarate + Ammonia + NADH + H+ (R00243, EC 1.4.1.2). Catalysed by glutamate dehydrogenase: EIZ62_20405.
L-Glutamate <=> Ammonia. L-Glutamate + NADP+ + H2O <=> 2-Oxoglutarate + Ammonia + NADPH + H+ (R00248, EC 1.4.1.13). Catalysed by glutamate synthase (NADPH) large chain: EIZ62_24990; glutamate synthase (NADPH) small chain: EIZ62_24995.
L-Glutamine => L-Glutamate. 2 L-Glutamate + NADP+ <=> L-Glutamine + 2-Oxoglutarate + NADPH + H+ (R00114, EC 1.4.1.13). Catalysed by glutamate synthase (NADPH) large chain: EIZ62_24990; glutamate synthase (NADPH) small chain: EIZ62_24995.
CO2 => HCO3-. HCO3- + H+ <=> CO2 + H2O (R10092, EC 4.2.1.1). Catalysed by carbonic anhydrase: EIZ62_00805, EIZ62_02110, EIZ62_24660.
2-Nitropropane => Nitrite. Ethylnitronate + Oxygen + Reduced FMN <=> Acetaldehyde + Nitrite + FMN + H2O (R00025, EC 1.13.12.16). Catalysed by nitronate monooxygenase: EIZ62_22495.

Other genes on the map:
EIZ62_20600: NarK/NasA family nitrate transporter [K02575]

The pathway described above: Nitrogen metabolism - Streptomyces ficellus
KEGG pathway sfic00910
Class: Metabolism > Energy metabolism

The biological process of the nitrogen cycle is a complex interplay among different microorganisms catalyzing different reactions, where nitrogen is found in various oxidation states ranging from +5 in nitrate to -3 in ammonia. The core nitrogen cycle involves four reduction pathways and two oxidation pathways. Nitrogen fixation is the process of reducing atmospheric molecular nitrogen to ammonia, a biologically useful reduced form incorporated into amino acids and other vital compounds. The ability of fixing atmospheric nitrogen by the nitrogenase enzyme complex is present in restricted prokaryotes (diazotrophs). The other reduction pathways are assimilatory nitrate reduction and dissimilatory nitrate reduction both for conversion to ammonia, and denitrification. Denitrification is a respiration in which nitrate or nitrite is reduced as a terminal electron acceptor under low oxygen or anoxic conditions, producing gaseous nitrogen compounds (N2, NO and N2O) to the atmosphere. The two oxidation pathways are nitrification and anaerobic ammonium oxidation (anammox). Nitrification is the oxidation of ammonia (NH3) with oxygen into nitrite followed by the oxidation of nitrite into nitrate. The first step is performed by ammonia-oxidizing microorganisms (e.g., Nitrosomonas and Nitrosococcus) and the second step by nitrite-oxidizing microorganisms (e.g., Nitrobacter). Anammox is a biochemical process of oxidizing ammonium (NH4+) into dinitrogen gas (N2) using nitrite as an electron acceptor. It occurs in the anammoxosome, a membrane bound compartment inside the cytoplasm, of anammox bacteria (e.g., Planctomycetes).
